AGORA2 Streptococcus pseudopneumoniae IS7493: Squalene and cholesterol synthesis
Organism: Streptococcus pseudopneumoniae IS7493
6 reactions and 7 genes.

- 2 proton + Hydroxymethylglutaryl-CoA + 2 Nicotinamide adenine dinucleotide - reduced -> Coenzyme A + (R)-mevalonate + 2 Nicotinamide adenine dinucleotide in the cytosol. Hydroxymethylglutaryl CoA reductase (ir) (EC 1.1.1.88), encoded by g.23632.CDS.1548.
- ATP + (R)-mevalonate -> (R)-5-phosphonatomevalonate(3-) + ADP + proton in the cytosol. Mevalonate Kinase (ATP) Cytosol, encoded by g.23632.CDS.524 or g.23632.CDS.1225.
- (R)-5-phosphonatomevalonate(3-) + ATP -> (R)-5-Diphosphomevalonate + ADP in the cytosol. Phosphomevalonate Kinase, Cytosol, encoded by g.23632.CDS.256.
- (R)-5-Diphosphomevalonate + ATP -> ADP + Carbon dioxide + Isopentenyl diphosphate + hydrogenphosphate in the cytosol. Diphosphomevalonate Decarboxylase, Cytosol, encoded by g.23632.CDS.728.
- Isopentenyl diphosphate <-> Dimethylallyl diphosphate in the cytosol. Isopentenyl-Diphosphate D-Isomerase (EC 5.3.3.2), encoded by g.23632.CDS.501.
- Coenzyme A + proton + Hydroxymethylglutaryl-CoA <-> Acetoacetyl-CoA + Acetyl-CoA + Water in the cytosol. Hydroxymethylglutaryl CoA synthase (EC 2.3.3.10), encoded by g.23632.CDS.1045.

Genes: g.23632.CDS.728, g.23632.CDS.1548, g.23632.CDS.1045, g.23632.CDS.501, g.23632.CDS.524, g.23632.CDS.1225, g.23632.CDS.256